Pathway: Purine metabolism - Halotia branconii
KEGG pathway hbq00230
Organism: Halotia branconii (Prokaryotes > Bacteria > Cyanobacteriota > Halotia)
Genes are placed on KEGG's reference pathway by orthology. The organism may not use every step.
Class: Metabolism > Nucleotide metabolism

[De novo purine biosynthesis, PRPP + glutamine => IMP (module M00048, complete in this genome)]
1) 5-Phospho-alpha-D-ribose 1-diphosphate + L-Glutamine => 5-Phosphoribosylamine. 5-Phosphoribosylamine + Diphosphate + L-Glutamate <=> L-Glutamine + 5-Phospho-alpha-D-ribose 1-diphosphate + H2O (R01072, EC 2.4.2.14). Catalysed by amidophosphoribosyltransferase: purF (QI031_15200).
2) 5-Phosphoribosylamine => 5'-Phosphoribosylglycinamide. ATP + 5-Phosphoribosylamine + Glycine <=> ADP + Orthophosphate + 5'-Phosphoribosylglycinamide (R04144, EC 6.3.4.13). Catalysed by phosphoribosylamine---glycine ligase: purD (QI031_09715).
3) 5'-Phosphoribosylglycinamide => 5'-Phosphoribosyl-N-formylglycinamide. 10-Formyltetrahydrofolate + 5'-Phosphoribosylglycinamide <=> Tetrahydrofolate + 5'-Phosphoribosyl-N-formylglycinamide (R04325, EC 2.1.2.2). Catalysed by phosphoribosylglycinamide formyltransferase 1: purN (QI031_14210). Alternatively: Formate + ATP + 5'-Phosphoribosylglycinamide <=> ADP + Orthophosphate + 5'-Phosphoribosyl-N-formylglycinamide (R06974, EC 6.3.1.21). Catalysed by phosphoribosylglycinamide formyltransferase 2: purT (QI031_16470).
4) 5'-Phosphoribosyl-N-formylglycinamide => 2-(Formamido)-N1-(5'-phosphoribosyl)acetamidine. ATP + 5'-Phosphoribosyl-N-formylglycinamide + L-Glutamine + H2O <=> ADP + Orthophosphate + 2-(Formamido)-N1-(5'-phosphoribosyl)acetamidine + L-Glutamate (R04463, EC 6.3.5.3). Catalysed by phosphoribosylformylglycinamidine synthase subunit PurS: purS (QI031_20905); phosphoribosylformylglycinamidine synthase subunit PurQ / glutaminase: purQ (QI031_20900); phosphoribosylformylglycinamidine synthase subunit PurL: purL (QI031_15205).
5) 2-(Formamido)-N1-(5'-phosphoribosyl)acetamidine => Aminoimidazole ribotide. ATP + 2-(Formamido)-N1-(5'-phosphoribosyl)acetamidine <=> ADP + Orthophosphate + Aminoimidazole ribotide (R04208, EC 6.3.3.1). Catalysed by phosphoribosylformylglycinamidine cyclo-ligase: purM (QI031_02940).
6) Aminoimidazole ribotide => 5-Carboxyamino-1-(5-phospho-D-ribosyl)imidazole. ATP + Aminoimidazole ribotide + HCO3- <=> ADP + Orthophosphate + 5-Carboxyamino-1-(5-phospho-D-ribosyl)imidazole (R07404, EC 6.3.4.18). Catalysed by 5-(carboxyamino)imidazole ribonucleotide synthase: QI031_15755.
7) 5-Carboxyamino-1-(5-phospho-D-ribosyl)imidazole <=> 1-(5-Phospho-D-ribosyl)-5-amino-4-imidazolecarboxylate (R07405, EC 5.4.99.18). Catalysed by 5-(carboxyamino)imidazole ribonucleotide mutase: purE (QI031_22290).
8) 1-(5-Phospho-D-ribosyl)-5-amino-4-imidazolecarboxylate <=> 1-(5'-Phosphoribosyl)-5-amino-4-(N-succinocarboxamide)-imidazole. ATP + 1-(5-Phospho-D-ribosyl)-5-amino-4-imidazolecarboxylate + L-Aspartate <=> ADP + Orthophosphate + 1-(5'-Phosphoribosyl)-5-amino-4-(N-succinocarboxamide)-imidazole (R04591, EC 6.3.2.6). Catalysed by phosphoribosylaminoimidazole-succinocarboxamide synthase: QI031_20965.
9) 1-(5'-Phosphoribosyl)-5-amino-4-(N-succinocarboxamide)-imidazole <=> 1-(5'-Phosphoribosyl)-5-amino-4-imidazolecarboxamide. 1-(5'-Phosphoribosyl)-5-amino-4-(N-succinocarboxamide)-imidazole <=> Fumarate + 1-(5'-Phosphoribosyl)-5-amino-4-imidazolecarboxamide (R04559, EC 4.3.2.2). Catalysed by adenylosuccinate lyase: purB (QI031_24280).
10) 1-(5'-Phosphoribosyl)-5-amino-4-imidazolecarboxamide => 1-(5'-Phosphoribosyl)-5-formamido-4-imidazolecarboxamide. 10-Formyltetrahydrofolate + 1-(5'-Phosphoribosyl)-5-amino-4-imidazolecarboxamide <=> Tetrahydrofolate + 1-(5'-Phosphoribosyl)-5-formamido-4-imidazolecarboxamide (R04560, EC 2.1.2.3). Catalysed by phosphoribosylaminoimidazolecarboxamide formyltransferase / IMP cyclohydrolase: purH (QI031_13945).
11) 1-(5'-Phosphoribosyl)-5-formamido-4-imidazolecarboxamide <=> IMP. IMP + H2O <=> 1-(5'-Phosphoribosyl)-5-formamido-4-imidazolecarboxamide (R01127, EC 3.5.4.10). Catalysed by phosphoribosylaminoimidazolecarboxamide formyltransferase / IMP cyclohydrolase: purH.

[Adenine ribonucleotide degradation, AMP => Urate (module M00958, complete in this genome)]
1) AMP => IMP. Reaction R00181. No gene is listed for this step.
2) IMP => Inosine. IMP + H2O <=> Inosine + Orthophosphate (R01126, EC 3.1.3.5). Catalysed by 5'/3'-nucleotidase: surE (QI031_00710), surE (QI031_07445).
3) From the substrate of step 1: AMP => Adenosine. AMP + H2O <=> Adenosine + Orthophosphate (R00183, EC 3.1.3.5). Catalysed by 5'/3'-nucleotidase: surE.
4) Adenosine => Inosine. Adenosine + H2O <=> Inosine + Ammonia (R01560, EC 3.5.4.4). Catalysed by adenosine deaminase: QI031_05270; purine-nucleoside/S-methyl-5'-thioadenosine phosphorylase / adenosine deaminase: pgeF (QI031_07330).
5) Inosine <=> Hypoxanthine. Inosine + Orthophosphate <=> Hypoxanthine + alpha-D-Ribose 1-phosphate (R01863, EC 2.4.2.1). Catalysed by purine-nucleoside/S-methyl-5'-thioadenosine phosphorylase / adenosine deaminase: pgeF.
6) Hypoxanthine => Xanthine. Hypoxanthine + NAD+ + H2O <=> Xanthine + NADH + H+ (R01768, EC 1.17.1.4). Catalysed by xanthine dehydrogenase YagR molybdenum-binding subunit: QI031_21450; xanthine dehydrogenase YagS FAD-binding subunit: QI031_21445; xanthine dehydrogenase YagT iron-sulfur-binding subunit: QI031_21440.
7) Xanthine => Urate. Xanthine + NAD+ + H2O <=> Urate + NADH + H+ (R02103, EC 1.17.1.4). Catalysed by xanthine dehydrogenase YagR molybdenum-binding subunit: QI031_21450; xanthine dehydrogenase YagS FAD-binding subunit: QI031_21445; xanthine dehydrogenase YagT iron-sulfur-binding subunit: QI031_21440.

[Guanine ribonucleotide biosynthesis, IMP => GDP,GTP (module M00050, complete in this genome)]
1) IMP => Xanthosine 5'-phosphate. IMP + NAD+ + H2O <=> Xanthosine 5'-phosphate + NADH + H+ (R01130, EC 1.1.1.205). Catalysed by IMP dehydrogenase: QI031_10605.
2) Xanthosine 5'-phosphate => GMP. ATP + Xanthosine 5'-phosphate + Ammonia <=> AMP + Diphosphate + GMP (R01230, EC 6.3.5.2). Catalysed by GMP synthase (glutamine-hydrolysing): guaA (QI031_08215), QI031_08345. Alternatively: ATP + Xanthosine 5'-phosphate + L-Glutamine + H2O <=> AMP + Diphosphate + GMP + L-Glutamate (R01231, EC 6.3.5.2). Catalysed by GMP synthase (glutamine-hydrolysing): guaA, QI031_08345.
3) GMP <=> GDP. ATP + GMP <=> ADP + GDP (R00332, EC 2.7.4.8). Catalysed by guanylate kinase: gmk (QI031_10220).
4) GDP <=> GTP. ATP + GDP <=> ADP + GTP (R00330, EC 2.7.4.6). Catalysed by nucleoside-diphosphate kinase: ndk (QI031_06365).

[Adenine ribonucleotide biosynthesis, IMP => ADP,ATP (module M00049, complete in this genome)]
1) IMP => N6-(1,2-Dicarboxyethyl)-AMP. GTP + IMP + L-Aspartate <=> GDP + Orthophosphate + N6-(1,2-Dicarboxyethyl)-AMP (R01135, EC 6.3.4.4). Catalysed by adenylosuccinate synthase: QI031_01230.
2) N6-(1,2-Dicarboxyethyl)-AMP => AMP. N6-(1,2-Dicarboxyethyl)-AMP <=> Fumarate + AMP (R01083, EC 4.3.2.2). Catalysed by adenylosuccinate lyase: purB.
3) AMP <=> ADP. ATP + AMP <=> 2 ADP (R00127, EC 2.7.4.3). Catalysed by adenylate kinase: QI031_07155, QI031_24655.
4) ADP <=> ATP. ATP + NDP <=> ADP + Nucleoside triphosphate (R00331, EC 2.7.4.6). Catalysed by nucleoside-diphosphate kinase: ndk.

[Guanine ribonucleotide degradation, GMP => Urate (module M00959, partly present)]
1) GMP => Guanosine. GMP + H2O <=> Guanosine + Orthophosphate (R01227, EC 3.1.3.5). Catalysed by 5'/3'-nucleotidase: surE.
2) Guanosine <=> Guanine. Guanosine + Orthophosphate <=> Guanine + alpha-D-Ribose 1-phosphate (R02147, EC 2.4.2.1). Catalysed by purine-nucleoside/S-methyl-5'-thioadenosine phosphorylase / adenosine deaminase: pgeF.
3) Guanine => Xanthine. Reaction R01676. No gene is listed for this step.
4) Xanthine => Urate. Reaction R02103 (QI031_21450, QI031_21445, QI031_21440), as in step 7 of module M00958.

[Further reactions]
- (S)-Allantoin <=> Allantoate. (S)-Allantoin + H2O <=> Allantoate (R02425, EC 3.5.2.5). Catalysed by allantoinase: QI031_20890.
- D-Ribose 5-phosphate => 5-Phospho-alpha-D-ribose 1-diphosphate. ATP + D-Ribose 5-phosphate <=> AMP + 5-Phospho-alpha-D-ribose 1-diphosphate (R01049, EC 2.7.6.1). Catalysed by ribose-phosphate pyrophosphokinase: QI031_07105.
- 1-(5'-Phosphoribosyl)-5-amino-4-imidazolecarboxamide <=> 5-Amino-4-imidazolecarboxyamide. 1-(5'-Phosphoribosyl)-5-amino-4-imidazolecarboxamide + Diphosphate <=> 5-Amino-4-imidazolecarboxyamide + 5-Phospho-alpha-D-ribose 1-diphosphate (R04378, EC 2.4.2.7). Catalysed by adenine phosphoribosyltransferase: QI031_02260.
- dAMP <=> dADP. ATP + dAMP <=> ADP + dADP (R01547, EC 2.7.4.3). Catalysed by adenylate kinase: QI031_07155, QI031_24655.
- dADP <=> dATP. ATP + dADP <=> ADP + dATP (R01137, EC 2.7.4.6). Catalysed by nucleoside-diphosphate kinase: ndk.
- dAMP <=> Deoxyadenosine. dAMP + H2O <=> Deoxyadenosine + Orthophosphate (R02088, EC 3.1.3.5). Catalysed by 5'/3'-nucleotidase: surE.
- Deoxyadenosine => Deoxyinosine. Deoxyadenosine + H2O <=> Deoxyinosine + Ammonia (R02556, EC 3.5.4.4). Catalysed by adenosine deaminase: QI031_05270.
- AMP <=> Adenine. AMP + Diphosphate <=> Adenine + 5-Phospho-alpha-D-ribose 1-diphosphate (R00190, EC 2.4.2.7). Catalysed by adenine phosphoribosyltransferase: QI031_02260.
- Adenosine <=> Adenine. Adenosine + Orthophosphate <=> Adenine + alpha-D-Ribose 1-phosphate (R01561, EC 2.4.2.1). Catalysed by purine-nucleoside/S-methyl-5'-thioadenosine phosphorylase / adenosine deaminase: pgeF.
- Xanthosine 5'-phosphate => Xanthosine. Xanthosine 5'-phosphate + H2O <=> Xanthosine + Orthophosphate (R02719, EC 3.1.3.5). Catalysed by 5'/3'-nucleotidase: surE.
- Urea => HCO3- + Ammonia. Urea + 2 H2O <=> HCO3- + 2 Ammonia (R13420, EC 3.5.1.5). Catalysed by urease subunit alpha: ureC (QI031_03320); urease subunit beta: QI031_03075; urease subunit gamma: ureA (QI031_03080).
- ADP => P1,P4-Bis(5'-adenosyl)tetraphosphate. ADP + ATP <=> Orthophosphate + P1,P4-Bis(5'-adenosyl)tetraphosphate (R00126, EC 2.7.7.53). Catalysed by sulfate adenylyltransferase (ADP) / ATP adenylyltransferase: QI031_02155.
- ATP => 3',5'-Cyclic AMP. ATP <=> 3',5'-Cyclic AMP + Diphosphate (R00089, EC 4.6.1.1). Catalysed by adenylate cyclase: QI031_12980, QI031_20955, QI031_27185.
- 3',5'-Cyclic AMP => AMP. 3',5'-Cyclic AMP + H2O <=> AMP (R00191, EC 3.1.4.53). Catalysed by 3',5'-cyclic-AMP phosphodiesterase: cpdA (QI031_28925).
- ATP => dATP. dATP + Thioredoxin disulfide + H2O <=> ATP + Thioredoxin (R02014, EC 1.17.4.2). Catalysed by ribonucleotide reductase, class II: nrdJ (QI031_00810).
- dGDP <=> dGTP. ATP + dGDP <=> ADP + dGTP (R01857, EC 2.7.4.6). Catalysed by nucleoside-diphosphate kinase: ndk.
- dGTP => dGMP. dGTP + H2O <=> dGMP + Diphosphate (R01855, EC 3.6.1.-). Catalysed by XTP/dITP diphosphohydrolase: rdgB (QI031_18400).
- dGMP <=> Deoxyguanosine. dGMP + H2O <=> Deoxyguanosine + Orthophosphate (R01968, EC 3.1.3.5). Catalysed by 5'/3'-nucleotidase: surE.
- dGMP <=> dGDP. ATP + dGMP <=> ADP + dGDP (R02090, EC 2.7.4.8). Catalysed by guanylate kinase: gmk.
- N6-Succino-2-amino-2'-deoxyadenylate => dZMP. N6-Succino-2-amino-2'-deoxyadenylate <=> dZMP + Fumarate (R12851, EC 4.3.2.2). Catalysed by adenylosuccinate lyase: purB.
- dZMP => dZDP. dZMP + ATP <=> dZDP + ADP (R12852, EC 2.7.4.8). Catalysed by guanylate kinase: gmk.
- dZDP => dZTP. dZDP + ATP <=> dZTP + ADP (R12853, EC 2.7.4.6). Catalysed by nucleoside-diphosphate kinase: ndk.
- GTP => Guanosine 3'-diphosphate 5'-triphosphate. ATP + GTP <=> AMP + Guanosine 3'-diphosphate 5'-triphosphate (R00429, EC 2.7.6.5). Catalysed by GTP diphosphokinase / guanosine-3',5'-bis(diphosphate) 3'-diphosphatase: QI031_27240.
- Guanosine 3'-diphosphate 5'-triphosphate <=> Guanosine 3',5'-bis(diphosphate). Guanosine 3'-diphosphate 5'-triphosphate + H2O <=> Guanosine 3',5'-bis(diphosphate) + Orthophosphate (R03409, EC 3.6.1.11, 3.6.1.40). Catalysed by exopolyphosphatase / guanosine-5'-triphosphate,3'-diphosphate pyrophosphatase: QI031_11825.
- Guanosine 3',5'-bis(diphosphate) <=> GDP. Guanosine 3',5'-bis(diphosphate) + H2O <=> GDP + Diphosphate (R00336, EC 3.1.7.2). Catalysed by GTP diphosphokinase / guanosine-3',5'-bis(diphosphate) 3'-diphosphatase: QI031_27240.
- GTP => 3',5'-Cyclic GMP. GTP <=> 3',5'-Cyclic GMP + Diphosphate (R00434, EC 4.6.1.1). Catalysed by adenylate cyclase: QI031_12980, QI031_20955, QI031_27185.
- GTP => dGTP. dGTP + Thioredoxin disulfide + H2O <=> GTP + Thioredoxin (R02020, EC 1.17.4.2). Catalysed by ribonucleotide reductase, class II: nrdJ.
- IDP <=> ITP. ATP + IDP <=> ADP + ITP (R00722, EC 2.7.4.6). Catalysed by nucleoside-diphosphate kinase: ndk.
- ITP => IMP. ITP + H2O <=> IMP + Diphosphate (R00720, EC 3.6.1.66). Catalysed by XTP/dITP diphosphohydrolase: rdgB.
- ADP-ribose => D-Ribose 5-phosphate. ADP-ribose + H2O <=> AMP + D-Ribose 5-phosphate (R01054, EC 3.6.1.13, 3.6.1.-). Catalysed by ADP-ribose diphosphatase: QI031_24165.
- alpha-D-Ribose 1-phosphate <=> D-Ribose 5-phosphate (R01057, EC 5.4.2.2). Catalysed by phosphoglucomutase: QI031_03555.
- XTP => Xanthosine 5'-phosphate. XTP + H2O <=> Xanthosine 5'-phosphate + Diphosphate (R02720, EC 3.6.1.66). Catalysed by XTP/dITP diphosphohydrolase: rdgB.
- dIDP <=> dITP. ATP + dIDP <=> ADP + dITP (R03530, EC 2.7.4.6). Catalysed by nucleoside-diphosphate kinase: ndk.
- dITP => 2'-Deoxyinosine 5'-phosphate. dITP + H2O <=> 2'-Deoxyinosine 5'-phosphate + Diphosphate (R03531, EC 3.6.1.66). Catalysed by XTP/dITP diphosphohydrolase: rdgB.
- 3'-AMP => Adenosine. 3'-AMP + H2O <=> Adenosine + Orthophosphate (R01562, EC 3.1.3.6). Catalysed by 5'/3'-nucleotidase: surE.
- Guanosine 3'-phosphate => Guanosine. Guanosine 3'-phosphate + H2O <=> Guanosine + Orthophosphate (R02148, EC 3.1.3.6). Catalysed by 5'/3'-nucleotidase: surE.
- Sulfate => Adenylyl sulfate. ATP + Sulfate <=> Diphosphate + Adenylyl sulfate (R00529, EC 2.7.7.4). Catalysed by sulfate adenylyltransferase: sat (QI031_26330).
- Adenylyl sulfate => 3'-Phosphoadenylyl sulfate. ATP + Adenylyl sulfate <=> ADP + 3'-Phosphoadenylyl sulfate (R00509, EC 2.7.1.25). Catalysed by adenylylsulfate kinase: cysC (QI031_24015), cysC (QI031_25760).
- Adenylyl sulfate => P1,P4-Bis(5'-adenosyl)tetraphosphate. Adenylyl sulfate + ATP <=> Sulfate + P1,P4-Bis(5'-adenosyl)tetraphosphate (R01618, EC 2.7.7.53). Catalysed by sulfate adenylyltransferase (ADP) / ATP adenylyltransferase: QI031_02155.

[Modules complete in this genome]
- De novo purine biosynthesis, PRPP + glutamine => IMP (M00048)
- Adenine ribonucleotide biosynthesis, IMP => ADP,ATP (M00049)
- Guanine ribonucleotide biosynthesis, IMP => GDP,GTP (M00050)
- PRPP biosynthesis, ribose-5P => PRPP (M00005)
- Adenine ribonucleotide degradation, AMP => Urate (M00958)
